Target: Barhl2
Organism: Mus musculus (translated from human by orthology)
Identifier: Q8VIB5
Protein name: BarH-like 2 homeobox protein

Regulation collected from pathway and interaction resources:
Ar (Androgen receptor) regulates transcription of Barhl2 [HTRIdb; PMID 20610535]